A KEGG organism pathway
Organism: Breznakiella homolactica (Prokaryotes > Bacteria > Spirochaetota > Breznakiella)
Genes are placed on KEGG's reference pathway by orthology. The organism may not use every step.

Reaction sequence 1 (genes listed for only part of it):
Step 1: D-Glucose 1-phosphate => UDP-glucose. UTP + D-Glucose 1-phosphate <=> Diphosphate + UDP-glucose (R00289, EC 2.7.7.9). Catalysed by UTP--glucose-1-phosphate uridylyltransferase: JFL75_20350.
Step 2: UDP-glucose => Amylose. Reaction R00292. No gene is listed for this step.
Step 3: From the substrate of step 1: D-Glucose 1-phosphate => ADP-glucose. ATP + D-Glucose 1-phosphate <=> Diphosphate + ADP-glucose (R00948, EC 2.7.7.27). Catalysed by glucose-1-phosphate adenylyltransferase: JFL75_15245.
Step 4: ADP-glucose => Amylose. ADP-glucose + Amylose <=> ADP + Amylose (R02421, EC 2.4.1.21). Catalysed by starch synthase: JFL75_15580.
Step 5: Amylose <=> Starch (R02110, EC 2.4.1.18). Catalysed by 1,4-alpha-glucan branching enzyme: JFL75_09515.

Reaction sequence 2:
Step 1: Starch => D-Glucose 1-phosphate. Starch + Orthophosphate <=> Amylose + D-Glucose 1-phosphate (R02111, EC 2.4.1.1). Catalysed by glycogen phosphorylase: glgP (JFL75_00415); 4-alpha-glucanotransferase: JFL75_05100; 4-alpha-glucanotransferase: JFL75_13510.
Step 2: D-Glucose 1-phosphate <=> D-Glucose 6-phosphate (R08639, EC 5.4.2.2). Catalysed by phosphoglucomutase: JFL75_16710, JFL75_10220.

Further reactions:
* Starch => Maltodextrin. Starch + n H2O <=> (n+1) Maltodextrin (R11261, EC 3.2.1.68). Catalysed by isoamylase: glgX (JFL75_03910).
* D-Glucose => D-Glucose 6-phosphate. ATP + D-Glucose <=> ADP + D-Glucose 6-phosphate (R00299, EC 2.7.1.1, 2.7.1.2). Catalysed by hexokinase: JFL75_08330; glucokinase: JFL75_00920.
* alpha,alpha-Trehalose => D-Glucose + beta-D-Glucose 1-phosphate. alpha,alpha-Trehalose + Orthophosphate <=> D-Glucose + beta-D-Glucose 1-phosphate (R02727, EC 2.4.1.64). Catalysed by alpha,alpha-trehalose phosphorylase: JFL75_16285.
* beta-D-Glucose 1-phosphate <=> D-Glucose 6-phosphate (R11310, EC 5.4.2.6). Catalysed by beta-phosphoglucomutase: pgmB (JFL75_12395).
* D-Glucose 6-phosphate <=> D-Fructose 6-phosphate (R00771, EC 5.3.1.9). Catalysed by glucose-6-phosphate isomerase: JFL75_16890.
* alpha,alpha'-Trehalose 6-phosphate => D-Glucose + D-Glucose 6-phosphate. H2O + alpha,alpha'-Trehalose 6-phosphate <=> D-Glucose + D-Glucose 6-phosphate (R00837, EC 3.2.1.93). Catalysed by trehalose-6-phosphate hydrolase: JFL75_13330.
* Cellobiose => D-Glucose. Cellobiose + H2O <=> 2 D-Glucose (R00306, EC 3.2.1.21). Catalysed by beta-glucosidase: JFL75_16370, JFL75_18380; beta-glucosidase: JFL75_19620, JFL75_10170.
* Cellodextrin => Cellobiose + D-Glucose. Cellodextrin + (n-2) H2O <=> (n-2) D-Glucose + Cellobiose (R02887, EC 3.2.1.21). Catalysed by beta-glucosidase: JFL75_16370, JFL75_18380; beta-glucosidase: JFL75_19620, JFL75_10170.
* Starch <=> Dextrin + Maltose (R02112, EC 3.2.1.1). Catalysed by alpha-amylase: JFL75_19470.
* Maltose => D-Glucose + Amylose. Amylose + n D-Glucose <=> n Maltose (R05196, EC 2.4.1.25). Catalysed by 4-alpha-glucanotransferase: JFL75_05100; 4-alpha-glucanotransferase: JFL75_13510.
* Dextrin => D-Glucose. Dextrin + H2O <=> D-Glucose + Dextrin (R01791, EC 3.2.1.10). Catalysed by oligo-1,6-glucosidase: JFL75_06620.
* Maltodextrin => Maltose. Maltodextrin + H2O <=> Maltose (R11262, EC 3.2.1.1). Catalysed by alpha-amylase: JFL75_19470.
* Sucrose => D-Glucose + D-Fructose. Sucrose + H2O <=> D-Fructose + D-Glucose (R00801, EC 3.2.1.10, 3.2.1.26). Catalysed by oligo-1,6-glucosidase: JFL75_06620; beta-fructofuranosidase: JFL75_10980.
* D-Fructose => D-Fructose 6-phosphate. ATP + D-Fructose <=> ADP + D-Fructose 6-phosphate (R00760, EC 2.7.1.1, 2.7.1.4). Catalysed by hexokinase: JFL75_08330; fructokinase: JFL75_09185.
* Sucrose <=> D-Fructose + D-Glucose 1-phosphate. Sucrose + Orthophosphate <=> D-Fructose + D-Glucose 1-phosphate (R00803, EC 2.4.1.7). Catalysed by sucrose phosphorylase: gtfA (JFL75_11220).
* Sucrose 6-phosphate => D-Fructose + D-Glucose 6-phosphate. Sucrose 6-phosphate + H2O <=> D-Fructose + D-Glucose 6-phosphate (R03921, EC 3.2.1.26). Catalysed by beta-fructofuranosidase: JFL75_10980.
* Isomaltose => D-Glucose. Isomaltose + H2O <=> alpha-D-Glucose + D-Glucose (R01718, EC 3.2.1.10). Catalysed by oligo-1,6-glucosidase: JFL75_06620.
* beta-D-Glucoside => D-Glucose. beta-D-Glucoside + H2O <=> D-Glucose + ROH (R03527, EC 3.2.1.21). Catalysed by beta-glucosidase: JFL75_16370, JFL75_18380; beta-glucosidase: JFL75_19620, JFL75_10170.

The pathway described above: Starch and sucrose metabolism - Breznakiella homolactica
KEGG pathway bhc00500
Class: Metabolism > Carbohydrate metabolism

Modules complete in this genome:
* Glycogen biosynthesis, glucose-1P => glycogen/starch (M00854)
